Pathway: Pantothenate and CoA biosynthesis - Clostridium felsineum DSM 794
KEGG pathway cfb00770
Organism: Clostridium felsineum DSM 794 (Prokaryotes > Bacteria > Clostridia > Clostridium)
Derived from the reference map by orthology, which does not show that the pathway is active here.
Class: Metabolism > Metabolism of cofactors and vitamins

Pantothenate biosynthesis, valine/L-aspartate => pantothenate (module M00119, complete in this genome)
1. L-Valine <=> 3-Methyl-2-oxobutanoic acid. L-Valine + 2-Oxoglutarate <=> 3-Methyl-2-oxobutanoic acid + L-Glutamate (R01214, EC 2.6.1.42). Catalysed by branched-chain amino acid aminotransferase: dat_1 (CLFE_019990), ilvE (CLFE_038540).
2. 3-Methyl-2-oxobutanoic acid => 2-Dehydropantoate. 5,10-Methylenetetrahydrofolate + 3-Methyl-2-oxobutanoic acid + H2O <=> Tetrahydrofolate + 2-Dehydropantoate (R01226, EC 2.1.2.11). Catalysed by 3-methyl-2-oxobutanoate hydroxymethyltransferase: panB (CLFE_009990).
3. 2-Dehydropantoate <=> (R)-Pantoate. (R)-Pantoate + NADP+ <=> 2-Dehydropantoate + NADPH + H+ (R02472, EC 1.1.1.169). Catalysed by 2-dehydropantoate 2-reductase: panE_1 (CLFE_009790).
4. New starting compound: L-Aspartate => beta-Alanine. L-Aspartate <=> beta-Alanine + CO2 (R00489, EC 4.1.1.11). Catalysed by aspartate 1-decarboxylase: panD (CLFE_009970).
5. (R)-Pantoate + beta-Alanine => Pantothenate. ATP + (R)-Pantoate + beta-Alanine <=> AMP + Diphosphate + Pantothenate (R02473, EC 6.3.2.1). Catalysed by pantoate--beta-alanine ligase: panC (CLFE_009980).

Coenzyme A biosynthesis, pantothenate => CoA (module M00120, complete in this genome)
1. Pantothenate => D-4'-Phosphopantothenate. ATP + Pantothenate <=> ADP + D-4'-Phosphopantothenate (R03018, EC 2.7.1.33). Catalysed by type III pantothenate kinase: coaX (CLFE_007030).
2. D-4'-Phosphopantothenate => (R)-4'-Phosphopantothenoyl-L-cysteine. CTP + D-4'-Phosphopantothenate + L-Cysteine <=> CMP + Diphosphate + (R)-4'-Phosphopantothenoyl-L-cysteine (R04231, EC 6.3.2.5). Catalysed by phosphopantothenoylcysteine decarboxylase / phosphopantothenate---cysteine ligase: coaBC (CLFE_021900).
3. (R)-4'-Phosphopantothenoyl-L-cysteine => Pantetheine 4'-phosphate. (R)-4'-Phosphopantothenoyl-L-cysteine <=> Pantetheine 4'-phosphate + CO2 (R03269, EC 4.1.1.36). Catalysed by phosphopantothenoylcysteine decarboxylase / phosphopantothenate---cysteine ligase: coaBC.
4. Pantetheine 4'-phosphate <=> Dephospho-CoA. ATP + Pantetheine 4'-phosphate <=> Diphosphate + Dephospho-CoA (R03035, EC 2.7.7.3). Catalysed by pantetheine-phosphate adenylyltransferase: coaD (CLFE_022080).
5. Dephospho-CoA => CoA. ATP + Dephospho-CoA <=> ADP + CoA (R00130, EC 2.7.1.24). Catalysed by dephospho-CoA kinase: coaE (CLFE_017460).

Further reactions
  CoA + Apo-[acyl-carrier protein] => Acyl-carrier protein + Adenosine 3',5'-bisphosphate. CoA + Apo-[acyl-carrier protein] <=> Adenosine 3',5'-bisphosphate + Acyl-carrier protein (R01625, EC 2.7.8.7, 2.7.8.-). Catalysed by holo-[acyl-carrier protein] synthase: acpS (CLFE_040150); 4'-phosphopantetheinyl transferase: sfp_1 (CLFE_018910), sfp_2 (CLFE_036280).
  Pyruvate => (S)-2-Acetolactate. (S)-2-Acetolactate + CO2 <=> 2 Pyruvate (R00226, EC 2.2.1.6). Catalysed by acetolactate synthase I/II/III large subunit: alsS (CLFE_002330), ilvB_1 (CLFE_002370), ilvB_2 (CLFE_007390); acetolactate synthase I/III small subunit: CLFE_002380, ilvH (CLFE_007330).
  (S)-2-Acetolactate => (R)-2,3-Dihydroxy-3-methylbutanoate. (R)-2,3-Dihydroxy-3-methylbutanoate + NADP+ <=> (S)-2-Acetolactate + NADPH + H+ (R04439, EC 1.1.1.86). Catalysed by ketol-acid reductoisomerase: ilvC (CLFE_000250).
  (R)-2,3-Dihydroxy-3-methylbutanoate => 3-Methyl-2-oxobutanoic acid. (R)-2,3-Dihydroxy-3-methylbutanoate <=> 3-Methyl-2-oxobutanoic acid + H2O (R04441, EC 4.2.1.9). Catalysed by dihydroxy-acid dehydratase: ilvD (CLFE_007380).
  3-Ureidopropionate => beta-Alanine. 3-Ureidopropionate + H2O <=> beta-Alanine + CO2 + Ammonia (R00905, EC 3.5.1.6). Catalysed by beta-ureidopropionase / N-carbamoyl-L-amino-acid hydrolase: amaB (CLFE_007530).
  Pantetheine => Pantetheine 4'-phosphate. ATP + Pantetheine <=> ADP + Pantetheine 4'-phosphate (R02971, EC 2.7.1.33). Catalysed by type III pantothenate kinase: coaX.
  N-((R)-Pantothenoyl)-L-cysteine => (R)-4'-Phosphopantothenoyl-L-cysteine. ATP + N-((R)-Pantothenoyl)-L-cysteine <=> ADP + (R)-4'-Phosphopantothenoyl-L-cysteine (R04391, EC 2.7.1.33). Catalysed by type III pantothenate kinase: coaX.

Modules complete in this genome
  Valine/isoleucine biosynthesis, pyruvate => valine / 2-oxobutanoate => isoleucine (M00019)
  Pantothenate biosynthesis, valine/L-aspartate => pantothenate (M00119)
  Coenzyme A biosynthesis, pantothenate => CoA (M00120)
